AGORA2 Edwardsiella tarda 080813: Lysine metabolism
Organism: Edwardsiella tarda 080813
10 reactions and 15 genes.

- L-Aspartate 4-semialdehyde + Pyruvate <-> 4-hydroxy-tetrahydrodipicolinate + Water + proton in the cytosol. 4-hydroxy-tetrahydrodipicolinate synthase, encoded by 667120.5.2693.peg or 667120.5.2773.peg.
- 4-hydroxy-tetrahydrodipicolinate + proton + Nicotinamide adenine dinucleotide - reduced <-> Water + Nicotinamide adenine dinucleotide + 2,3,4,5-Tetrahydrodipicolinate in the cytosol. 4-hydroxy-tetrahydrodipicolinate reductase, encoded by 667120.5.1744.peg.
- Water + Succinyl-CoA + 2,3,4,5-Tetrahydrodipicolinate -> Coenzyme A + N-Succinyl-2-L-amino-6-oxoheptanedioate in the cytosol. tetrahydrodipicolinate succinylase (EC 2.3.1.117), encoded by 667120.5.2099.peg.
- 2-Oxoglutarate + N-Succinyl-LL-2,6-diaminoheptanedioate <-> L-glutamate + N-Succinyl-2-L-amino-6-oxoheptanedioate in the cytosol. succinyldiaminopimelate transaminase (EC 2.6.1.17), encoded by 667120.5.2067_8.peg.
- Water + N6-Acetyl-LL-2,6-diaminoheptanedioate <-> LL-2,6-Diaminoheptanedioate + Acetate in the cytosol. N-acetyl-L,L-diaminopimelate deacetylase (EC 3.5.1.47), encoded by 667120.5.3960_17.peg.
- LL-2,6-Diaminoheptanedioate <-> meso-2,6-Diaminoheptanedioate in the cytosol. diaminopimelate epimerase (EC 5.1.1.7), encoded by dapF [ETEE_RS08450].
- meso-2,6-Diaminoheptanedioate + proton -> Carbon dioxide + L-lysine in the cytosol. diaminopimelate decarboxylase (EC 4.1.1.20), encoded by 667120.5.2254_21.peg or 667120.5.2314_21.peg or 667120.5.3972_22.peg.
- L-lysine <-> (3S)-3,6-Diaminohexanoate in the cytosol. Lysine 2,3-aminomutase (EC 5.4.3.2), encoded by epmB [ETEE_RS09440].
- proton + L-lysine -> 1,5-Diaminopentane + Carbon dioxide in the cytosol. lysine decarboxylase (EC 4.1.1.18), encoded by ETEE_RS05445 or ETEE_RS11520 or ETEE_RS09215.
- Water + N-Succinyl-LL-2,6-diaminoheptanedioate -> LL-2,6-Diaminoheptanedioate + Succinate in the cytosol. succinyl-diaminopimelate desuccinylase (EC 3.5.1.18), encoded by 667120.5.2701.peg.

Genes: 667120.5.1744.peg, 667120.5.2693.peg, 667120.5.2773.peg, 667120.5.3960_17.peg, 667120.5.2254_21.peg, 667120.5.2314_21.peg, 667120.5.3972_22.peg, dapF, epmB, ETEE_RS05445, ETEE_RS11520, ETEE_RS09215, 667120.5.2701.peg, 667120.5.2067_8.peg, 667120.5.2099.peg